Path2Models BMID000000140419: Lipoic acid metabolism
Organism: Phaeodactylum tricornutum (strain CCAP 1055/1)
4 reactions and 4 genes.
The model assigns no subsystems; reactions are grouped by the KEGG pathway of their KEGG reaction, so a group may be only a fragment of its pathway. Arrows are two-way because the pipeline did not curate directions.

reaction | equation | compartment | EC | gene rule | PMID
MNXR60506_i: protein N6-(octanoyl)lysine:sulfur sulfurtransferase | 2 5'-deoxyadenosine + 2 L-methionine zwitterion + a [lipoyl-carrier protein] N6-lipoyl-L-lysine <-> 2 S-adenosyl-L-methionine + Protein N6-(octanoyl)lysine + 2 a sulfur acceptor | intracellular | 2.8.1.8 | PHATRDRAFT_18029 or PHATRDRAFT_28652 | -
MNXR48828_i: octanoyl-[acp]:protein N6-octanoyltransferase | apoprotein + octanoyl-[acyl-carrier protein] <-> Protein N6-(octanoyl)lysine + holo-[acyl-carrier protein] | intracellular | 2.3.1.181 | PHATRDRAFT_51454 or PHATRDRAFT_51519 | -
MNXR60508_i: lipoyl-[acp]:protein N6-lipoyltransferase | holo-[acyl-carrier protein] + a [lipoyl-carrier protein] N6-lipoyl-L-lysine <-> Lipoyl-[acp] + apoprotein | intracellular | 2.3.1.181 | PHATRDRAFT_51454 or PHATRDRAFT_51519 | -
MNXR60507_i: octanoyl-[acp]:sulfur sulfurtransferase | 2 5'-deoxyadenosine + 2 L-methionine zwitterion + Lipoyl-[acp] <-> 2 S-adenosyl-L-methionine + 2 a sulfur acceptor + octanoyl-[acyl-carrier protein] | intracellular | 2.8.1.8 | PHATRDRAFT_18029 or PHATRDRAFT_28652 | -